Pathway: Fructose and mannose metabolism - Litorilituus sediminis
KEGG pathway lsd00051
Organism: Litorilituus sediminis (Prokaryotes > Bacteria > other Gammaproteobacteria > Litorilituus)
The steps and any description are KEGG's general ones. This genome's genes are matched to them by orthology.
Only part of this genome's gene assignments is listed here.
Class: Metabolism > Carbohydrate metabolism

[GDP-Man biosynthesis, Man => GDP-Man (module M01015, partly present)]
1) D-Mannose => D-Mannose 6-phosphate. Reaction R01326.
2) D-Mannose 6-phosphate <=> D-Mannose 1-phosphate (R01818, EC 5.4.2.8). Catalysed by phosphomannomutase: EMK97_12750.
3) D-Mannose 1-phosphate => GDP-mannose. GTP + D-Mannose 1-phosphate <=> Diphosphate + GDP-mannose (R00885, EC 2.7.7.13). Catalysed by mannose-1-phosphate guanylyltransferase: EMK97_11810.

[Further reactions]
* D-Fructose 6-phosphate => D-Fructose 1,6-bisphosphate. ATP + D-Fructose 6-phosphate <=> ADP + D-Fructose 1,6-bisphosphate (R00756, EC 2.7.1.11). Catalysed by 6-phosphofructokinase 1: EMK97_15530.
* D-Fructose 1,6-bisphosphate => D-Fructose 6-phosphate. D-Fructose 1,6-bisphosphate + H2O <=> D-Fructose 6-phosphate + Orthophosphate (R00762, EC 3.1.3.11). Catalysed by fructose-1,6-bisphosphatase I: EMK97_09530.
* D-Fructose 1,6-bisphosphate <=> D-Glyceraldehyde 3-phosphate. D-Fructose 1,6-bisphosphate <=> Glycerone phosphate + D-Glyceraldehyde 3-phosphate (R01068, EC 4.1.2.13). Catalysed by fructose-bisphosphate aldolase, class II: EMK97_05750.
* D-Glyceraldehyde 3-phosphate <=> Glycerone phosphate (R01015, EC 5.3.1.1). Catalysed by triosephosphate isomerase (TIM): EMK97_00260.
* D-Fructose 1-phosphate <=> Glycerone phosphate + D-Glyceraldehyde (R02568, EC 4.1.2.13). Catalysed by fructose-bisphosphate aldolase, class II: EMK97_05750.
